Organism: Pseudocercospora fijiensis CIRAD86. Proteins placed by automatic annotation (unreviewed entries).

Sub-pathway: 7,8-dihydroneopterin triphosphate from GTP
Step 1 of 1: GTP cyclohydrolase I (EC 3.5.4.16). Genes: MYCFIDRAFT_34779 (M3A3T9)
  GTP + H2O = 7,8-dihydroneopterin 3'-triphosphate + formate + H(+) [RHEA:17473]

Not placed at a step:
Other members. Genes: MYCFIDRAFT_197410 (M3ACF4)

Pathway: 7,8-dihydroneopterin triphosphate biosynthesis (cofactor biosynthesis) in Pseudocercospora fijiensis CIRAD86.
